Pathway: Pantothenate and CoA biosynthesis - Xanthomonas perforans
KEGG pathway xpe00770
Organism: Xanthomonas perforans (Prokaryotes > Bacteria > other Gammaproteobacteria > Xanthomonas)
The steps and any description are KEGG's general ones. This genome's genes are matched to them by orthology.
Class: Metabolism > Metabolism of cofactors and vitamins

Pantothenate biosynthesis, valine/L-aspartate => pantothenate (module M00119, complete in this genome)
Step 1: L-Valine <=> 3-Methyl-2-oxobutanoic acid. L-Valine + 2-Oxoglutarate <=> 3-Methyl-2-oxobutanoic acid + L-Glutamate (R01214, EC 2.6.1.42). Catalysed by branched-chain amino acid aminotransferase: BJD13_12155.
Step 2: 3-Methyl-2-oxobutanoic acid => 2-Dehydropantoate. 5,10-Methylenetetrahydrofolate + 3-Methyl-2-oxobutanoic acid + H2O <=> Tetrahydrofolate + 2-Dehydropantoate (R01226, EC 2.1.2.11). Catalysed by 3-methyl-2-oxobutanoate hydroxymethyltransferase: BJD13_07655.
Step 3: 2-Dehydropantoate <=> (R)-Pantoate. (R)-Pantoate + NADP+ <=> 2-Dehydropantoate + NADPH + H+ (R02472, EC 1.1.1.169). Catalysed by 2-dehydropantoate 2-reductase: BJD13_18740.
Step 4: New starting compound: L-Aspartate => beta-Alanine. L-Aspartate <=> beta-Alanine + CO2 (R00489, EC 4.1.1.11). Catalysed by aspartate 1-decarboxylase: BJD13_07645.
Step 5: (R)-Pantoate + beta-Alanine => Pantothenate. ATP + (R)-Pantoate + beta-Alanine <=> AMP + Diphosphate + Pantothenate (R02473, EC 6.3.2.1). Catalysed by pantoate--beta-alanine ligase: BJD13_07650.

Coenzyme A biosynthesis, pantothenate => CoA (module M00120, complete in this genome)
Step 1: Pantothenate => D-4'-Phosphopantothenate. ATP + Pantothenate <=> ADP + D-4'-Phosphopantothenate (R03018, EC 2.7.1.33). Catalysed by type III pantothenate kinase: BJD13_18975.
Step 2: D-4'-Phosphopantothenate => (R)-4'-Phosphopantothenoyl-L-cysteine. CTP + D-4'-Phosphopantothenate + L-Cysteine <=> CMP + Diphosphate + (R)-4'-Phosphopantothenoyl-L-cysteine (R04231, EC 6.3.2.5). Catalysed by phosphopantothenoylcysteine decarboxylase / phosphopantothenate---cysteine ligase: BJD13_19390.
Step 3: (R)-4'-Phosphopantothenoyl-L-cysteine => Pantetheine 4'-phosphate. (R)-4'-Phosphopantothenoyl-L-cysteine <=> Pantetheine 4'-phosphate + CO2 (R03269, EC 4.1.1.36). Catalysed by phosphopantothenoylcysteine decarboxylase / phosphopantothenate---cysteine ligase: BJD13_19390.
Step 4: Pantetheine 4'-phosphate <=> Dephospho-CoA. ATP + Pantetheine 4'-phosphate <=> Diphosphate + Dephospho-CoA (R03035, EC 2.7.7.3). Catalysed by pantetheine-phosphate adenylyltransferase: BJD13_03855.
Step 5: Dephospho-CoA => CoA. ATP + Dephospho-CoA <=> ADP + CoA (R00130, EC 2.7.1.24). Catalysed by dephospho-CoA kinase: BJD13_22685.

Further reactions
- 3-Aminopropanal => beta-Alanine. 3-Aminopropanal + NAD+ + H2O <=> beta-Alanine + NADH + H+ (R00904, EC 1.2.1.3). Catalysed by aldehyde dehydrogenase (NAD+): BJD13_17750, BJD13_12385.
- Pantetheine 4'-phosphate <=> Dephospho-CoA. Dephospho-CoA + H2O <=> Pantetheine 4'-phosphate + AMP (R03036, EC 3.6.1.9). Catalysed by nucleoside triphosphate diphosphatase: BJD13_23585.
- CoA + Apo-[acyl-carrier protein] => Acyl-carrier protein + Adenosine 3',5'-bisphosphate. CoA + Apo-[acyl-carrier protein] <=> Adenosine 3',5'-bisphosphate + Acyl-carrier protein (R01625, EC 2.7.8.-). Catalysed by 4'-phosphopantetheinyl transferase: BJD13_18170.
- Pyruvate => (S)-2-Acetolactate. (S)-2-Acetolactate + CO2 <=> 2 Pyruvate (R00226, EC 2.2.1.6). Catalysed by acetolactate synthase I/II/III large subunit: BJD13_21890; acetolactate synthase II small subunit: BJD13_21885.
- (S)-2-Acetolactate => (R)-2,3-Dihydroxy-3-methylbutanoate. (R)-2,3-Dihydroxy-3-methylbutanoate + NADP+ <=> (S)-2-Acetolactate + NADPH + H+ (R04439, EC 1.1.1.86). Catalysed by ketol-acid reductoisomerase: BJD13_21895.
- (R)-2,3-Dihydroxy-3-methylbutanoate => 3-Methyl-2-oxobutanoic acid. (R)-2,3-Dihydroxy-3-methylbutanoate <=> 3-Methyl-2-oxobutanoic acid + H2O (R04441, EC 4.2.1.9). Catalysed by dihydroxy-acid dehydratase: BJD13_15230.
- Pantetheine => Pantetheine 4'-phosphate. ATP + Pantetheine <=> ADP + Pantetheine 4'-phosphate (R02971, EC 2.7.1.33). Catalysed by type III pantothenate kinase: BJD13_18975.
- N-((R)-Pantothenoyl)-L-cysteine => (R)-4'-Phosphopantothenoyl-L-cysteine. ATP + N-((R)-Pantothenoyl)-L-cysteine <=> ADP + (R)-4'-Phosphopantothenoyl-L-cysteine (R04391, EC 2.7.1.33). Catalysed by type III pantothenate kinase: BJD13_18975.

Modules complete in this genome
- Valine/isoleucine biosynthesis, pyruvate => valine / 2-oxobutanoate => isoleucine (M00019)
- Pantothenate biosynthesis, valine/L-aspartate => pantothenate (M00119)
- Coenzyme A biosynthesis, pantothenate => CoA (M00120)
